Alternate Carbon Metabolism in Mucilaginibacter pedocola TBZ30
Subsystem of EMBL GEMs Mucilaginibacter pedocola TBZ30, a genome-scale metabolic model of Mucilaginibacter pedocola TBZ30. It holds 95 reactions and 84 genes.
The model file names no subsystems; reactions are grouped by the subsystem or pathway that their identifiers have in BiGG, VMH, KEGG or MetaCyc, so a group may be only a fragment of its pathway.

1. 3-hydroxycinnamate hydroxylase, EC 1.14.13.127
   3-hydroxycinnamic acid + H+ + NADH + O2 => 2,3-dihydroxicinnamic acid + H2O + NAD+  (cytosol)
   Genes: WP_078349288.1

2. 2,3-dihydroxycinnamate 1,2-dioxygenase, EC 1.13.11.16
   2,3-dihydroxicinnamic acid + O2 => H+ + 2-hydroxy-6-ketononatrienedioate  (cytosol)

3. 2-hydroxy-6-ketononotrienedioate hydrolase, EC 3.7.1.14
   H2O + 2-hydroxy-6-ketononatrienedioate => Fumarate + H+ + 2-Oxopent-4-enoate  (cytosol)
   Genes: WP_078351638.1

4. 3-(3-hydroxy-phenyl)propionate hydroxylase, EC 1.14.13.127
   3-(3-hydroxy-phenyl)propionate + H+ + NADH + O2 => 3-(2,3-Dihydroxyphenyl)propanoate + H2O + NAD+  (cytosol)
   Genes: WP_078349288.1

5. 2,3-dihydroxypheylpropionate 1,2-dioxygenase, EC 1.13.11.16
   3-(2,3-Dihydroxyphenyl)propanoate + O2 => H+ + 2-Hydroxy-6-oxonona-2,4-diene-1,9-dioate  (cytosol)

6. 2-hydroxy-6-ketonona-2,4-dienedioic acid hydrolase, EC 3.7.1.14
   H2O + 2-Hydroxy-6-oxonona-2,4-diene-1,9-dioate => H+ + 2-Oxopent-4-enoate + Succinate  (cytosol)
   Genes: WP_078351638.1

7. Methylisocitrate lyase, EC 4.1.3.30
   Methylisocitrate <=> Pyruvate + Succinate  (cytosol)
   Genes: WP_078347899.1

8. 2-dehydro-3-deoxy-6-phosphogalactonate aldolase, EC 4.1.2.55
   2-Dehydro-3-deoxy-D-galactonate 6-phosphate <=> Glyceraldehyde 3-phosphate + Pyruvate  (cytosol)

9. Tagatose-bisphosphate aldolase, EC 4.1.2.40
   D-Tagatose 1,6-biphosphate <=> Dihydroxyacetone phosphate + Glyceraldehyde 3-phosphate  (cytosol)

10. Alkaline phosphatase, EC 3.1.3.2
   Dihydroxyacetone phosphate + H2O => Dihydroxyacetone + Phosphate  (cytosol)
   Genes: WP_078348217.1

11. Dihydroxyacetone phosphotransferase, EC 2.7.1.121
   Dihydroxyacetone + Phosphoenolpyruvate => Dihydroxyacetone phosphate + Pyruvate  (cytosol)

12. Glycerol-3-phosphate dehydrogenase (NADP), EC 1.1.1.94
   Glycerol 3-phosphate + NADP+ <=> Dihydroxyacetone phosphate + H+ + NADPH  (cytosol)
   Genes: WP_078350736.1

13. Rhamnulose-1-phosphate aldolase, EC 4.1.2.19
   L-Rhamnulose 1-phosphate <=> Dihydroxyacetone phosphate + L-Lactaldehyde  (cytosol)
   Genes: WP_078350903.1

14. Lactaldehyde dehydrogenase, EC 1.2.1.22
   H2O + L-Lactaldehyde + NAD+ => 2 H+ + L-Lactate + NADH  (cytosol)
   Genes: WP_078346242.1

15. 5-dehydro-D-gluconate reductase, EC 1.1.1.69
   5-Dehydro-D-gluconate + H+ + NADPH <=> D-Gluconate + NADP+  (cytosol)
   Genes: WP_078350338.1

16. Gluconokinase, EC 2.7.1.12
   ATP + D-Gluconate => 6-Phospho-D-gluconate + ADP + H+  (cytosol)
   Genes: WP_078347072.1

17. Arabinose-5-phosphate isomerase, EC 5.3.1.13
   D-Ribulose 5-phosphate <=> D-Arabinose 5-phosphate  (cytosol)
   Genes: WP_078349871.1

18. Alpha-amylase
   1,4-alpha-D-glucan => Maltohexaose  (cytosol)
   Genes: WP_078350003.1

19. Amylomaltase (maltohexaose), EC 2.4.1.25
   Maltose + Maltohexaose => D-Glucose + Maltoheptaose  (cytosol)

20. Xylose isomerase, EC 5.3.1.5
   D-Glucose <=> D-Fructose  (cytosol)
   Genes: WP_078350592.1

21. Hexokinase (D-fructose:ATP), EC 2.7.1.4
   ATP + D-Fructose => ADP + D-Fructose 6-phosphate + H+  (cytosol)
   Genes: WP_078347371.1 or WP_078349015.1

22. Mannose-6-phosphate isomerase, EC 5.3.1.8
   D-Mannose 6-phosphate <=> D-Fructose 6-phosphate  (cytosol)
   Genes: WP_078349960.1 or WP_078350351.1 or WP_078350876.1

23. Maltodextrin glucosidase (maltoheptaose), EC 3.2.1.20
   H2O + Maltoheptaose => D-Glucose + Maltohexaose  (cytosol)
   Genes: WP_078346727.1 or WP_078348003.1 or WP_078351329.1

24. Maltodextrin glucosidase (maltohexaose), EC 3.2.1.20
   H2O + Maltohexaose => D-Glucose + Maltopentaose  (cytosol)
   Genes: WP_078346727.1 or WP_078348003.1 or WP_078351329.1

25. Maltodextrin glucosidase (maltopentaose), EC 3.2.1.74
   H2O + Maltopentaose => D-Glucose + Maltotetraose  (cytosol)
   Genes: WP_078346727.1 or WP_078348003.1 or WP_078351329.1

26. Maltodextrin glucosidase (maltotetraose)
   H2O + Maltotetraose => D-Glucose + Maltotriose  (cytosol)
   Genes: WP_078346727.1 or WP_078348003.1 or WP_078351329.1

27. Maltodextrin glucosidase (maltotriose), EC 3.2.1.20
   H2O + Maltotriose => D-Glucose + Maltose  (cytosol)
   Genes: WP_078346727.1 or WP_078348003.1 or WP_078351329.1

28. Maltose trehalose isomerase, EC 5.4.99.16
   Trehalose <=> Maltose  (cytosol)
   Genes: WP_078346726.1

29. Maltooligosyltrehalose synthase (maltotetraose)
   Maltotetraose => Maltosyltrehalose  (cytosol)

30. Maltooligosyltrehalose trehalohydrolase (maltosyltrehalose)
   H2O + Maltosyltrehalose => Maltose + Trehalose  (cytosol)
   Genes: WP_078347644.1

31. Alpha,alpha-trehalase, EC 3.2.1.28
   H2O + Trehalose => 2 D-Glucose  (cytosol)
   Genes: WP_078346843.1

32. Maltooligosyltrehalose synthase (maltopentaose)
   Maltopentaose => Maltotriosyltrehalose  (cytosol)

33. Maltooligosyltrehalose trehalohydrolase (maltotriosyltrehalose)
   H2O + Maltotriosyltrehalose => Maltotriose + Trehalose  (cytosol)
   Genes: WP_078347644.1

34. Maltooligosyltrehalose synthase (maltohexaose)
   Maltohexaose => Maltotetraosyltrehalose  (cytosol)

35. Maltooligosyltrehalose trehalohydrolase (maltotetraosyltrehalose)
   H2O + Maltotetraosyltrehalose => Maltotetraose + Trehalose  (cytosol)
   Genes: WP_078347644.1

36. Maltooligosyltrehalose synthase (maltoheptaose)
   Maltoheptaose => Maltopentaosyltrehalose  (cytosol)

37. Maltooligosyltrehalose trehalohydrolase (maltopentaosyltrehalose)
   H2O + Maltopentaosyltrehalose => Maltopentaose + Trehalose  (cytosol)
   Genes: WP_078347644.1

38. N-acetylmuramate 6-phosphate hydrolase, EC 4.2.1.126
   N-acetylmuramate 6-phosphate + H2O => N-Acetyl-D-glucosamine 6-phosphate + D-Lactate  (cytosol)
   Genes: WP_078347395.1

39. N-acetylglucosamine-6-phosphate deacetylase, EC 3.5.1.25
   N-Acetyl-D-glucosamine 6-phosphate + H2O => Acetate + D-Glucosamine 6-phosphate  (cytosol)
   Genes: WP_078348541.1 or WP_078348933.1

40. Glucosamine-6-phosphate deaminase, EC 3.5.99.6
   D-Glucosamine 6-phosphate + H2O => D-Fructose 6-phosphate + Ammonium  (cytosol)
   Genes: WP_078348268.1 or WP_078348641.1

41. N-acetylmannosamine 6-phosphate epimerase, EC 5.1.3.9
   N-Acetyl-D-mannosamine 6-phosphate <=> N-Acetyl-D-glucosamine 6-phosphate  (cytosol)

42. N-Acetylneuraminate lyase, EC 4.1.3.3
   N-Acetylneuraminate => N-Acetyl-D-mannosamine + Pyruvate  (cytosol)

43. N-acetyl-D-mannosamine kinase, EC 2.7.1.60
   N-Acetyl-D-mannosamine + ATP => N-Acetyl-D-mannosamine 6-phosphate + ADP + H+  (cytosol)

44. Aldehyde dehydrogenase (propanal, NADP)
   H2O + NADP+ + Propanal => 2 H+ + NADPH + Propionate (n-C3:0)  (cytosol)
   Genes: WP_078346242.1

45. Acetate-CoA ligase (ADP-forming), EC 6.2.1.13
   ATP + CoA + Propionate (n-C3:0) => ADP + Phosphate + Propanoyl-CoA  (cytosol)
   Genes: WP_078348013.1

46. 2-methylcitrate synthase, EC 2.3.3.5
   H2O + Oxaloacetate + Propanoyl-CoA => 2-Methylcitrate + CoA + H+  (cytosol)

47. Allantoate amidohydrolase, EC 3.5.3.9
   Allantoate + 2 H+ + 2 H2O => CO2 + 2 Ammonium + (-)-Ureidoglycolate  (cytosol)

48. Altronate hydrolase, EC 4.2.1.7
   D-Altronate => 2-Dehydro-3-deoxy-D-gluconate + H2O  (cytosol)
   Genes: WP_078351362.1

49. 2-dehydro-3-deoxygluconokinase, EC 2.7.1.45
   2-Dehydro-3-deoxy-D-gluconate + ATP => 2-Dehydro-3-deoxy-D-gluconate 6-phosphate + ADP + H+  (cytosol)
   Genes: WP_078350339.1

50. L-fucose isomerase, EC 5.3.1.3
   D Arabinose <=> D-Ribulose  (cytosol)
   Genes: WP_078348324.1

51. L-arabinose isomerase, EC 5.3.1.4
   L-Arabinose <=> L-Ribulose  (cytosol)
   Genes: WP_078351184.1

52. L-ribulokinase (L-ribulose), EC 2.7.1.16
   ATP + L-Ribulose => ADP + H+ + L-Ribulose 5-phosphate  (cytosol)
   Genes: WP_078351181.1

53. L-ribulose-phosphate 4-epimerase, EC 5.1.3.4
   L-Ribulose 5-phosphate <=> D-Xylulose 5-phosphate  (cytosol)
   Genes: WP_078351182.1

54. Arginine deiminase, EC 3.5.3.6
   L-Arginine + H2O => L-Citrulline + Ammonium  (cytosol)
   Genes: WP_078347106.1

55. 3,5-cyclic-nucleotide phosphodiesterase
   H2O + Cyclic diguanosine monophosphate => H+ + 5-Phosphoguanylyl(3->5)guanosine  (cytosol)
   Genes: WP_078345971.1 or WP_078346825.1 or WP_078347261.1 or WP_078347318.1 or WP_078347580.1 or WP_078347626.1

56. Deoxyribokinase, EC 2.7.1.15
   ATP + Deoxyribose => 2-Deoxy-D-ribose 5-phosphate + ADP + H+  (cytosol)
   Genes: WP_078347371.1

57. Phosphopentomutase 2 (deoxyribose), EC 5.4.2.7
   2-Deoxy-D-ribose 1-phosphate <=> 2-Deoxy-D-ribose 5-phosphate  (cytosol)

58. D-galactose 1-phosphatase, EC 3.1.3.94
   Alpha-D-Galactose 1-phosphate + H2O => D-Galactose + Phosphate  (periplasm)
   Genes: WP_078347330.1

59. Galactonate dehydratase, EC 4.2.1.6
   D-Galactonate => 2-Dehydro-3-deoxy-D-galactonate + H2O  (cytosol)
   Genes: WP_078350341.1

60. 2-dehydro-3-deoxygalactonokinase, EC 2.7.1.58
   2-Dehydro-3-deoxy-D-galactonate + ATP => 2-Dehydro-3-deoxy-D-galactonate 6-phosphate + ADP + H+  (cytosol)

61. A-galactosidase (melibiose), EC 3.2.1.22
   H2O + Melibiose => D-Galactose + D-Glucose  (cytosol)
   Genes: WP_078350980.1 or WP_078351329.1

62. Galactokinase, EC 2.7.1.6
   ATP + D-Galactose <=> ADP + Alpha-D-Galactose 1-phosphate + H+  (cytosol)
   Genes: WP_078347041.1

63. Glucuronate isomerase (D-glucuronate), EC 5.3.1.12
   D-Glucuronate <=> D-Fructuronate  (cytosol)
   Genes: WP_078347135.1

64. Mannonate oxidoreductase, EC 1.1.1.57
   D-Mannonate + NAD+ <=> D-Fructuronate + H+ + NADH  (cytosol)

65. Glucuronate isomerase (D-galacturonate), EC 5.3.1.12
   D-Galacturonate <=> D-Tagaturonate  (cytosol)
   Genes: WP_078347135.1

66. Tagaturonate reductase, EC 1.1.1.58
   D-Altronate + NAD+ <=> H+ + NADH + D-Tagaturonate  (cytosol)

67. Hexokinase (D-mannose:ATP), EC 2.7.1.7
   ATP + D-Mannose => ADP + H+ + D-Mannose 6-phosphate  (cytosol)

68. Phosphomannomutase, EC 5.4.2.8
   D-Mannose 1-phosphate <=> D-Mannose 6-phosphate  (cytosol)
   Genes: WP_078347037.1 or WP_078351372.1

69. 4-hydroxy-2-oxopentanoate aldolase, EC 4.1.3.39
   4-Hydroxy-2-oxopentanoate => Acetaldehyde + Pyruvate  (cytosol)
   Genes: WP_078348203.1

70. Aldehyde dehydrogenase (acetaldehyde, NAD), EC 1.2.1.5
   Acetaldehyde + H2O + NAD+ => Acetate + 2 H+ + NADH  (cytosol)
   Genes: WP_078346242.1 or WP_078346749.1 or WP_078347402.1 or WP_078347730.1

71. Aldehyde dehydrogenase (acetaldehyde, NADP), EC 1.2.1.5
   Acetaldehyde + H2O + NADP+ => Acetate + 2 H+ + NADPH  (cytosol)
   Genes: WP_078346242.1

72. Hydroxypyruvate isomerase, EC 5.3.1.22
   Hydroxypyruvate <=> 2-Hydroxy-3-oxopropanoate  (cytosol)
   Genes: WP_078345908.1

73. Tartronate semialdehyde reductase, EC 1.1.1.60
   2-Hydroxy-3-oxopropanoate + H+ + NADH <=> (R)-Glycerate + NAD+  (cytosol)
   Genes: WP_078348838.1 or WP_078349113.1

74. Hydroxypyruvate reductase (NADH), EC 1.1.1.81
   H+ + Hydroxypyruvate + NADH => (R)-Glycerate + NAD+  (cytosol)
   Genes: WP_078346525.1 or WP_078349441.1

75. Ketoinositol reductase
   Myo-Inositol + NADP+ <=> H+ + NADPH + 2-Inosose  (cytosol)
   Genes: WP_078346974.1 or WP_078346980.1

76. B-galactosidase, EC 3.2.1.23
   H2O + Lactose => D-Galactose + D-Glucose  (cytosol)
   Genes: WP_078348494.1 or WP_078348505.1 or WP_078348722.1

77. B-galactosidase, EC 3.2.1.23
   H2O + Lactose => D-Galactose + D-Glucose  (periplasm)
   Genes: WP_078348722.1

78. Lyxose isomerase, EC 5.3.1.-
   L-Lyxose => L-Xylulose  (cytosol)

79. L-xylulokinase, EC 2.7.1.53
   ATP + L-Xylulose => ADP + H+ + L-Xylulose 5-phosphate  (cytosol)
   Genes: WP_078351181.1

80. L-xylulose 5-phosphate 3-epimerase, EC 5.1.3.22
   L-Xylulose 5-phosphate => L-Ribulose 5-phosphate  (cytosol)
   Genes: WP_078351182.1

81. Methylmalonyl-CoA mutase, EC 5.4.99.2
   Succinyl-CoA => (R)-Methylmalonyl-CoA  (cytosol)
   Genes: WP_078346314.1 or (WP_078347323.1 and WP_078349559.1)

82. Methylmalonyl-CoA epimerase, EC 5.1.99.1
   (R)-Methylmalonyl-CoA <=> (S)-Methylmalonyl-CoA  (cytosol)
   Genes: WP_078348443.1

83. D-mannonate hydrolyase, EC 4.2.1.8
   D-Mannonate => 2-Dehydro-3-deoxy-D-gluconate + H2O  (cytosol)
   Genes: WP_078348133.1 or WP_078351492.1

84. Phosphofructokinase, EC 2.7.1.56
   ATP + D-Tagatose 6-phosphate => ADP + H+ + D-Tagatose 1,6-biphosphate  (cytosol)
   Genes: WP_078346680.1

85. Phosphoglucomutase, EC 5.4.2.5
   D-Glucose 1-phosphate <=> D-Glucose 6-phosphate  (cytosol)
   Genes: WP_078347000.1 or WP_078348791.1 or WP_078349979.1 or WP_078350331.1

86. Alpha,alpha-trehalose-phosphate synthase (UDP-forming), EC 2.4.1.15
   D-Glucose 6-phosphate + UDPglucose => H+ + Alpha,alpha'-Trehalose 6-phosphate + UDP  (cytosol)

87. Trehalose-6-phosphate hydrolase, EC 3.2.1.93
   H2O + Alpha,alpha'-Trehalose 6-phosphate => D-Glucose 6-phosphate + D-Glucose  (cytosol)
   Genes: WP_078346727.1 or WP_078351465.1

88. Ribokinase, EC 2.7.1.15
   ATP + D-Ribose => ADP + H+ + Alpha-D-Ribose 5-phosphate  (cytosol)
   Genes: WP_078347371.1

89. L-rhamnose isomerase, EC 5.3.1.14
   L-Rhamnose <=> L-Rhamnulose  (cytosol)
   Genes: WP_078350902.1

90. Rhamnulokinase, EC 2.7.1.5
   ATP + L-Rhamnulose => ADP + H+ + L-Rhamnulose 1-phosphate  (cytosol)
   Genes: WP_078350903.1

91. Sucrose hydrolyzing enzyme, EC 3.2.1.48
   H2O + Sucrose => D-Fructose + D-Glucose  (cytosol)
   Genes: WP_078346727.1

92. Alpha,alpha-trehalase (periplasm), EC 3.2.1.28
   H2O + Trehalose => 2 D-Glucose  (periplasm)
   Genes: WP_078346843.1

93. UDPglucose 4-epimerase, EC 5.1.3.2
   UDPglucose <=> UDPgalactose  (cytosol)
   Genes: WP_078347720.1 or WP_078348191.1 or WP_078348197.1 or WP_078348621.1 or WP_078349416.1 or WP_078349642.1 or WP_078350001.1

94. Xylose isomerase, EC 5.3.1.5
   D-Xylose <=> D-Xylulose  (cytosol)
   Genes: WP_078350592.1

95. Xylulokinase, EC 2.7.1.17
   ATP + D-Xylulose => ADP + H+ + D-Xylulose 5-phosphate  (cytosol)
   Genes: WP_078350591.1 or WP_078351181.1